# Butanoate metabolism - Aliiglaciecola sp. LCG003
KEGG pathway alii00650
Organism: Aliiglaciecola sp. LCG003 (Prokaryotes > Bacteria > other Gammaproteobacteria > Aliiglaciecola)
Derived from the reference map by orthology, which does not show that the pathway is active here.
Class: Metabolism > Carbohydrate metabolism

GABA (gamma-Aminobutyrate) shunt (module M00027, partly present)
1. L-Glutamate => 4-Aminobutanoate. Reaction R00261. No gene is listed for this step.
2. 4-Aminobutanoate <=> Succinate semialdehyde. 4-Aminobutanoate + 2-Oxoglutarate <=> Succinate semialdehyde + L-Glutamate (R01648, EC 2.6.1.19). Catalysed by 4-aminobutyrate aminotransferase / (S)-3-amino-2-methylpropionate transaminase / 5-aminovalerate transaminase: gabT (QR722_03405).
3. Succinate semialdehyde => Succinate. Succinate semialdehyde + NAD+ + H2O <=> Succinate + NADH + H+ (R00713, EC 1.2.1.16). Catalysed by succinate-semialdehyde dehydrogenase / glutarate-semialdehyde dehydrogenase: QR722_02630, QR722_03400. Alternatively: Succinate semialdehyde + NADP+ + H2O <=> Succinate + NADPH + H+ (R00714, EC 1.2.1.16, 1.2.1.79). Catalysed by succinate-semialdehyde dehydrogenase / glutarate-semialdehyde dehydrogenase: QR722_02630, QR722_03400.

Ketone body biosynthesis, acetyl-CoA => acetoacetate/3-hydroxybutyrate/acetone (module M00088, partly present)
1. Acetyl-CoA <=> Acetoacetyl-CoA. 2 Acetyl-CoA <=> CoA + Acetoacetyl-CoA (R00238, EC 2.3.1.9). Catalysed by acetyl-CoA C-acetyltransferase: QR722_04540, QR722_06340.
2. Acetoacetyl-CoA + Acetyl-CoA => (S)-3-Hydroxy-3-methylglutaryl-CoA. Reaction R01978. No gene is listed for this step.
3. (S)-3-Hydroxy-3-methylglutaryl-CoA => Acetoacetate + Acetyl-CoA. (S)-3-Hydroxy-3-methylglutaryl-CoA <=> Acetyl-CoA + Acetoacetate (R01360, EC 4.1.3.4). Catalysed by hydroxymethylglutaryl-CoA lyase: QR722_11110.
4. Acetoacetate <=> (R)-3-Hydroxybutanoate. (R)-3-Hydroxybutanoate + NAD+ <=> Acetoacetate + NADH + H+ (R01361, EC 1.1.1.30). Catalysed by 3-hydroxybutyrate dehydrogenase: QR722_11855.
5. From the product of step 3: Acetoacetate => Acetone. Reaction R01366. No gene is listed for this step.

Further reactions
- Acetoacetate <=> Acetoacetyl-CoA. Succinyl-CoA + Acetoacetate <=> Succinate + Acetoacetyl-CoA (R00410, EC 2.8.3.5). Catalysed by 3-oxoacid CoA-transferase subunit A: QR722_08265; 3-oxoacid CoA-transferase subunit B: QR722_08260.
- Succinate <=> Fumarate. Quinone + Succinate <=> Hydroquinone + Fumarate (R02164, EC 1.3.5.1). Catalysed by succinate dehydrogenase flavoprotein subunit: sdhA (QR722_08045); succinate dehydrogenase iron-sulfur subunit: QR722_08050; succinate dehydrogenase cytochrome b subunit: sdhC (QR722_08035); succinate dehydrogenase membrane anchor subunit: sdhD (QR722_08040).
- Pyruvate => (S)-2-Acetolactate. (S)-2-Acetolactate + CO2 <=> 2 Pyruvate (R00226, EC 2.2.1.6). Catalysed by acetolactate synthase I/II/III large subunit: QR722_03245, QR722_17140; acetolactate synthase I/III small subunit: ilvN (QR722_03250).
- Crotonoyl-CoA => Butanoyl-CoA. Butanoyl-CoA + NAD+ <=> Crotonoyl-CoA + NADH + H+ (R01171, EC 1.3.1.44). Catalysed by enoyl-[acyl-carrier protein] reductase / trans-2-enoyl-CoA reductase (NAD+): QR722_16965.
- Crotonoyl-CoA <=> (S)-3-Hydroxybutanoyl-CoA. (S)-3-Hydroxybutanoyl-CoA <=> Crotonoyl-CoA + H2O (R03026, EC 4.2.1.17). Catalysed by 3-hydroxyacyl-CoA dehydrogenase / enoyl-CoA hydratase / 3-hydroxybutyryl-CoA epimerase: fadJ (QR722_06210), QR722_06345; 3-hydroxyacyl-CoA dehydrogenase / enoyl-CoA hydratase / 3-hydroxybutyryl-CoA epimerase / enoyl-CoA isomerase: fadB (QR722_17295).
- (S)-3-Hydroxybutanoyl-CoA <=> Acetoacetyl-CoA. (S)-3-Hydroxybutanoyl-CoA + NAD+ <=> Acetoacetyl-CoA + NADH + H+ (R01975, EC 1.1.1.35). Catalysed by 3-hydroxyacyl-CoA dehydrogenase / enoyl-CoA hydratase / 3-hydroxybutyryl-CoA epimerase: fadJ, QR722_06345; 3-hydroxyacyl-CoA dehydrogenase / enoyl-CoA hydratase / 3-hydroxybutyryl-CoA epimerase / enoyl-CoA isomerase: fadB; 3-hydroxyacyl-CoA dehydrogenase: QR722_06810.
- (S)-3-Hydroxybutanoyl-CoA <=> (R)-3-Hydroxybutanoyl-CoA (R03276, EC 5.1.2.3). Catalysed by 3-hydroxyacyl-CoA dehydrogenase / enoyl-CoA hydratase / 3-hydroxybutyryl-CoA epimerase: fadJ, QR722_06345; 3-hydroxyacyl-CoA dehydrogenase / enoyl-CoA hydratase / 3-hydroxybutyryl-CoA epimerase / enoyl-CoA isomerase: fadB.
- Glutaconyl-1-CoA => Crotonoyl-CoA. Glutaconyl-1-CoA <=> Crotonoyl-CoA + CO2 (R03028, EC 1.3.8.6, 7.2.4.5). Catalysed by carboxybiotin decarboxylase: QR722_13640.

Compounds on the reference map, across all species
Pyruvate; Acetyl-CoA; L-Glutamate; 2-Oxoglutarate; Succinate; Succinyl-CoA; Fumarate; Methanol; Butanoyl-CoA; Acetoacetate; Acetone; Succinate semialdehyde; Butanoic acid; Acetoacetyl-CoA; 4-Aminobutanoate; (S)-3-Hydroxy-3-methylglutaryl-CoA; (R)-Malate; Diacetyl; (R)-Acetoin; Crotonoyl-CoA; 4-Hydroxybutanoic acid; (R)-3-Hydroxybutanoate; (S)-3-Hydroxybutanoyl-CoA; Maleic acid; Butanal; (S)-Acetoin; Propan-2-ol; Vinylacetyl-CoA; Glutaconyl-1-CoA; Butanoylphosphate; 2-Hydroxyglutarate; (R,R)-Butane-2,3-diol; (S,S)-Butane-2,3-diol; 2-Hydroxyglutaryl-CoA; (R)-3-Hydroxybutanoyl-CoA; (R)-3-((R)-3-Hydroxybutanoyloxy)butanoate; (S)-2-Acetolactate; 1-Butanol; Poly-beta-hydroxybutyrate; 3-Butynoate; 3-Butyn-1-al; 3-Butyn-1-ol; 4-Hydroxybutyryl-CoA; Methyl acetate; meso-2,3-Butanediol; Propane; Butane

Related pathways
- Glycolysis / Gluconeogenesis; Citrate cycle (TCA cycle); Alanine, aspartate and glutamate metabolism; Arginine and proline metabolism; Pyruvate metabolism; Vitamin B6 metabolism
